Organism: Cucumis sativus L.
Source: MapMan bin assignment (PLAZA 5.0)

Genes assigned to this bin (1):
- CsaV3_1G012630

MapMan bin: External stimuli response > pathogen > defense mechanisms > systemic acquired resistance (SAR) > regulatory protein (SNI1)
Identifier: 26.9.3.1.3
Parent bin: External stimuli response > pathogen > defense mechanisms > systemic acquired resistance (SAR)
